# Exopolysaccharide biosynthesis - Moraxella canis
KEGG pathway mcah00543
Organism: Moraxella canis (Prokaryotes > Bacteria > other Gammaproteobacteria > Moraxella)
Derived from the reference map by orthology, which does not show that the pathway is active here.
Only part of this genome's gene assignments is listed here.
Class: Metabolism > Glycan biosynthesis and metabolism

Genes
cysE (U0021_01350): serine O-acetyltransferase [K00640; EC 2.3.1.30]
